Pathway: Fluorobenzoate degradation - Cyanobacterium stanieri
KEGG pathway csn00364
Organism: Cyanobacterium stanieri (Prokaryotes > Bacteria > Cyanobacteriota > Cyanobacterium)
Projected from a reference pathway through KEGG orthologs, so not all of it need apply to this organism.
Class: Metabolism > Xenobiotics biodegradation and metabolism

Reactions:
  5-Fluoromuconolactone => 2-Maleylacetate. 5-Fluoromuconolactone + H2O <=> 2-Maleylacetate + Hydrofluoric acid (R08120, EC 3.1.1.45). Catalysed by carboxymethylenebutenolidase: Cyast_1523, Cyast_2203.
  4-Fluoromuconolactone => 2-Maleylacetate. 4-Fluoromuconolactone + H2O <=> 2-Maleylacetate + Hydrofluoric acid (R08121, EC 3.1.1.45). Catalysed by carboxymethylenebutenolidase: Cyast_1523, Cyast_2203.
